One subsystem of EMBL GEMs Cyclobacterium qasimii M12 11B, a genome-scale metabolic model of Cyclobacterium qasimii M12 11B: 61 reactions and 4 genes.
The model file names no subsystems; reactions are grouped by the subsystem or pathway that their identifiers have in BiGG, VMH, KEGG or MetaCyc, so a group may be only a fragment of its pathway.

1. 5-Dehydro-D-gluconate transport via diffusion (extracellular to periplasm)
   5-Dehydro-D-gluconate [extracellular space] <=> 5-Dehydro-D-gluconate [periplasm]

2. Acetate transport via diffusion (extracellular to periplasm)
   Acetate [extracellular space] <=> Acetate [periplasm]
   Genes: WP_040414283.1 or WP_081652261.1

3. Arsenite transport via diffusion (extracellular to periplasm)
   Arsenite [extracellular space] <=> Arsenite [periplasm]

4. L-aspartate transport via diffusion (extracellular to periplasm)
   L-Aspartate [extracellular space] <=> L-Aspartate [periplasm]

5. Butyrate transport via diffusion (extracellular to periplasm)
   Butyrate (n-C4:0) [extracellular space] <=> Butyrate (n-C4:0) [periplasm]
   Genes: WP_040414283.1 or WP_081652261.1

6. Calcium (Ca+2) transport via diffusion (extracellular to periplasm), EC 3.6.3.8
   Calcium [extracellular space] <=> Calcium [periplasm]
   Genes: WP_040414283.1 or WP_081652261.1

7. Cadmium (Cd+2) transport via diffusion (extracellular to periplasm)
   Cadmium [extracellular space] <=> Cadmium [periplasm]
   Genes: WP_040414283.1 or WP_081652261.1

8. L-Cysteinylglycine transport via diffusion (extracellular to periplasm)
   Cys-Gly [extracellular space] <=> Cys-Gly [periplasm]

9. Chloride (Cl-1) transport via diffusion (extracellular to periplasm)
   Chloride [extracellular space] <=> Chloride [periplasm]
   Genes: WP_040414283.1 or WP_081652261.1

10. CO2 transport via diffusion (extracellular to periplasm)
   CO2 [extracellular space] <=> CO2 [periplasm]
   Genes: WP_040414283.1 or WP_081652261.1

11. Cobalt (Co+2) transport via diffusion (extracellular to periplasm)
   Co2+ [extracellular space] <=> Co2+ [periplasm]
   Genes: WP_040414283.1 or WP_081652261.1

12. Copper (Cu+2) transport via diffusion (extracellular to periplasm)
   Cu2+ [extracellular space] <=> Cu2+ [periplasm]
   Genes: WP_040414283.1 or WP_081652261.1

13. Copper (Cu+1) transport via diffusion (extracellular to periplasm)
   Cu+ [extracellular space] <=> Cu+ [periplasm]
   Genes: WP_040414283.1 or WP_081652261.1

14. D-Alanine transport via diffusion (extracellular to periplasm)
   D-Alanine [extracellular space] <=> D-Alanine [periplasm]

15. D-arabinose transport via diffusion (extracellular to periplasm)
   D Arabinose [extracellular space] <=> D Arabinose [periplasm]
   Genes: WP_040415225.1

16. Decanoate transport via diffusion (extracellular to periplasm)
   Decanoate (n-C10:0) [extracellular space] <=> Decanoate (n-C10:0) [periplasm]

17. Deoxyribose transport via diffusion extracellular to periplasm
   Deoxyribose [extracellular space] <=> Deoxyribose [periplasm]

18. Ethanol transport via diffusion (extracellular to periplasm)
   Ethanol [extracellular space] <=> Ethanol [periplasm]
   Genes: WP_040414283.1 or WP_081652261.1

19. Iron (II) transport via diffusion (extracellular to periplasm)
   Fe2+ [extracellular space] <=> Fe2+ [periplasm]
   Genes: WP_040414283.1 or WP_081652261.1

20. Iron (III) transport via diffusion (extracellular to periplasm)
   Fe3+ [extracellular space] <=> Fe3+ [periplasm]
   Genes: WP_040414283.1 or WP_081652261.1

21. Formate transport via diffusion (extracellular to periplasm)
   Formate [extracellular space] <=> Formate [periplasm]
   Genes: WP_040414283.1 or WP_081652261.1

22. L-fucose transport via diffusion (extracellular to periplasm)
   L-Fucose [extracellular space] <=> L-Fucose [periplasm]

23. Glycerophoglycerol transport via diffusion (extracellular to periplasm)
   Glycerophosphoglycerol [extracellular space] <=> Glycerophosphoglycerol [periplasm]

24. D-galactonate transport via diffusion (extracellular to periplasm)
   D-Galactonate [extracellular space] <=> D-Galactonate [periplasm]

25. Glucose transport via diffusion (extracellular to periplasm)
   D-Glucose [extracellular space] <=> D-Glucose [periplasm]

26. D-glucuronat transport via diffusion (extracellular to periplasm)
   D-Glucuronate [extracellular space] <=> D-Glucuronate [periplasm]
   Genes: WP_040414283.1 or WP_081652261.1

27. Glycerol transport via diffusion (extracellular to periplasm)
   Glycerol [extracellular space] <=> Glycerol [periplasm]
   Genes: WP_040414283.1 or WP_081652261.1

28. H2O transport via diffusion (extracellular to periplasm)
   H2O [extracellular space] <=> H2O [periplasm]
   Genes: WP_020890688.1 or WP_040414283.1 or WP_081652261.1 (can also be spontaneous)

29. Hydrogen transport via diffusion (extracellular to periplasm)
   H2 [extracellular space] <=> H2 [periplasm]
   Genes: WP_040414283.1 or WP_081652261.1

30. Proton transport via diffusion (extracellular to periplasm)
   H+ [extracellular space] <=> H+ [periplasm]
   Genes: WP_040414283.1 or WP_081652261.1

31. Hexanoate transport via diffusion (extracellular to periplasm)
   Hexanoate (n-C6:0) [extracellular space] <=> Hexanoate (n-C6:0) [periplasm]

32. Hypoxanthine transport via diffusion (extracellular to periplasm)
   Hypoxanthine [extracellular space] <=> Hypoxanthine [periplasm]
   Genes: WP_040414283.1 or WP_081652261.1

33. L-idonate transport via diffusion (extracellular to periplasm)
   L-Idonate [extracellular space] <=> L-Idonate [periplasm]

34. L-isoleucine transport via diffusion (extracellular to periplasm)
   L-Isoleucine [extracellular space] <=> L-Isoleucine [periplasm]
   Genes: WP_040414283.1 or WP_081652261.1

35. Inositol transport via diffusion (extracellular to periplasm)
   Myo-Inositol [extracellular space] <=> Myo-Inositol [periplasm]

36. Potassium transport via diffusion (extracellular to periplasm)
   Potassium [extracellular space] <=> Potassium [periplasm]
   Genes: WP_040414283.1 or WP_081652261.1

37. L-alanyl-D-glutamate transport via diffusion (extracellular to periplasm)
   L-alanine-D-glutamate [extracellular space] <=> L-alanine-D-glutamate [periplasm]

38. L-alanyl-L-glutamate transport via diffusion (extracellular to periplasm)
   L-alanine-L-glutamate [extracellular space] <=> L-alanine-L-glutamate [periplasm]

39. L-leucine transport via diffusion (extracellular to periplasm)
   L-Leucine [extracellular space] <=> L-Leucine [periplasm]
   Genes: WP_040414283.1 or WP_081652261.1

40. Methanol transport via diffusion (extracellular to periplasm)
   Methanol [extracellular space] <=> Methanol [periplasm]
   Genes: WP_040414283.1 or WP_081652261.1

41. Magnesium (Mg+2) transport via diffusion (extracellular to periplasm)
   Magnesium [extracellular space] <=> Magnesium [periplasm]
   Genes: WP_040414283.1 or WP_081652261.1

42. Manganese (Mn+2) transport via diffusion (extracellular to periplasm)
   Mn2+ [extracellular space] <=> Mn2+ [periplasm]
   Genes: WP_040414283.1 or WP_081652261.1

43. Sodium transport via diffusion (extracellular to periplasm)
   Sodium [extracellular space] <=> Sodium [periplasm]
   Genes: WP_040414283.1 or WP_081652261.1

44. Ammonia transport via diffusion (extracellular to periplasm)
   Ammonium [extracellular space] <=> Ammonium [periplasm]
   Genes: WP_040414283.1 or WP_081652261.1 (can also be spontaneous)

45. Nickel transport via diffusion (extracellular to periplasm)
   Nickel [extracellular space] <=> Nickel [periplasm]
   Genes: WP_040414283.1 or WP_081652261.1

46. NMN transport via diffusion (extracellular to periplasm)
   NMN [extracellular space] <=> NMN [periplasm]

47. Nitrite transport via diffusion (extracellular to periplasm)
   Nitrite [extracellular space] <=> Nitrite [periplasm]
   Genes: WP_040414283.1 or WP_081652261.1

48. Nitrate transport via diffusion (extracellular to periplasm)
   Nitrate [extracellular space] <=> Nitrate [periplasm]
   Genes: WP_040414283.1 or WP_081652261.1

49. Octanoate transport via diffusion (extracellular to periplasm)
   Octanoate (n-C8:0) [extracellular space] <=> Octanoate (n-C8:0) [periplasm]

50. Phosphate transport via diffusion (extracellular to periplasm)
   Phosphate [extracellular space] <=> Phosphate [periplasm]
   Genes: WP_040414283.1 or WP_081652261.1

51. Propionate transport via diffusion
   Propionate (n-C3:0) [extracellular space] <=> Propionate (n-C3:0) [periplasm]
   Genes: WP_040414283.1 or WP_081652261.1

52. Putrescine transport via diffusion (extracellular to periplasm)
   Putrescine [extracellular space] <=> Putrescine [periplasm]

53. Pyruvate transport via diffusion (extracellular to periplasm)
   Pyruvate [extracellular space] <=> Pyruvate [periplasm]
   Genes: WP_040414283.1 or WP_081652261.1

54. Raffinose transport transport via diffusion extracellular to periplasm
   Raffinose [extracellular space] <=> Raffinose [periplasm]
   Genes: WP_040415225.1

55. L-serine transport via diffusion (extracellular to periplasm)
   L-Serine [extracellular space] <=> L-Serine [periplasm]

56. Sulfate transport via diffusion (extracellular to periplasm)
   Sulfate [extracellular space] <=> Sulfate [periplasm]
   Genes: WP_040414283.1 or WP_081652261.1

57. Taurine transport via diffusion (extracellular to periplasm)
   Taurine [extracellular space] <=> Taurine [periplasm]
   Genes: WP_040414283.1 or WP_081652261.1

58. L-valine transport via diffusion (extracellular to periplasm)
   L-Valine [extracellular space] <=> L-Valine [periplasm]
   Genes: WP_040414283.1 or WP_081652261.1

59. D-xylose transport via diffusion (extracellular to periplasm)
   D-Xylose [extracellular space] <=> D-Xylose [periplasm]

60. L-xylulose transport via diffusion (extracellular to periplasm)
   L-Xylulose [extracellular space] <=> L-Xylulose [periplasm]

61. Zinc (Zn+2) transport via diffusion (extracellular to periplasm)
   Zinc [extracellular space] <=> Zinc [periplasm]
   Genes: WP_040414283.1 or WP_081652261.1

Subsystem: Transport, Outer Membrane Porin